L-proline degradation into L-glutamate in Tenacibaculum caenipelagi

Class: Amino-acid degradation. Proteins placed by automatic annotation (unreviewed entries).

Sub-pathway: L-glutamate from L-proline
Step 2 of 2: L-glutamate gamma-semialdehyde dehydrogenase (EC 1.2.1.88). Genes: DFQ07_0768 (A0A4R6TEP6)
  L-glutamate 5-semialdehyde + NAD(+) + H2O = L-glutamate + NADH + 2 H(+) [RHEA:30235]
